KN539719.1_FG009 targets (part 1 of 2)
Oryza longistaminata, PlantRegMap

Method: promoter scan with the factor's binding motif, no further support

Genes with the motif in their promoter (2530):
KN539274.1_FG018, KN540776.1_FG003, KN539082.1_FG005, KN539145.1_FG012, KN544615.1_FG001, KN539987.1_FG007, KN540804.1_FG006, KN538761.1_FG008, KN539917.1_FG003, KN539584.1_FG001, KN539088.1_FG001, KN541057.1_FG001, KN541828.1_FG001, KN544806.1_FG001, KN538798.1_FG007, KN539209.1_FG008, KN538778.1_FG042, KN539558.1_FG001, KN538687.1_FG055, KN539508.1_FG002, KN540563.1_FG006, KN538994.1_FG011, KN539203.1_FG002, KN539631.1_FG005, KN539381.1_FG005,
KN539384.1_FG006, KN538759.1_FG022, KN539298.1_FG007, KN540800.1_FG003, KN539648.1_FG006, KN540450.1_FG006, KN538806.1_FG010, KN539477.1_FG018, KN539348.1_FG008, KN541971.1_FG001, KN538954.1_FG009, KN539717.1_FG002, KN539142.1_FG010, KN539913.1_FG002, KN538878.1_FG030, KN540797.1_FG003, KN538773.1_FG040, KN539754.1_FG005, KN538856.1_FG038, KN539811.1_FG004, KN538929.1_FG008, AMDW01038271.1_FG001, KN538863.1_FG007, KN541281.1_FG003, KN538726.1_FG079,
KN539028.1_FG011, KN542400.1_FG001, KN539143.1_FG016, KN538942.1_FG004, KN538690.1_FG071, KN539179.1_FG001, KN542341.1_FG002, KN538855.1_FG013, KN542793.1_FG001, KN538905.1_FG017, KN538894.1_FG008, KN538744.1_FG012, KN538683.1_FG080, AMDW01040260.1_FG001, KN539429.1_FG005, KN539404.1_FG005, KN539298.1_FG003, KN539109.1_FG008, KN538721.1_FG006, KN539979.1_FG002, KN538884.1_FG016, KN539175.1_FG006, KN540797.1_FG004, KN540494.1_FG003, KN539933.1_FG006,
KN538736.1_FG051, KN539227.1_FG011, KN540874.1_FG002, KN538784.1_FG027, KN539227.1_FG008, KN541215.1_FG001, KN541711.1_FG001, KN539194.1_FG011, KN538715.1_FG015, KN540337.1_FG002, KN539453.1_FG011, KN540649.1_FG007, KN540104.1_FG001, KN543107.1_FG002, KN538771.1_FG014, KN538694.1_FG063, KN539563.1_FG001, KN539441.1_FG009, KN539427.1_FG014, KN540005.1_FG003, KN540100.1_FG005, KN543868.1_FG001, KN539556.1_FG005, KN538744.1_FG013, KN538886.1_FG018,
KN540214.1_FG006, KN539827.1_FG012, AMDW01038936.1_FG001, AMDW01033398.1_FG001, KN538925.1_FG007, KN538852.1_FG002, KN542336.1_FG001, KN538734.1_FG005, KN538684.1_FG157, KN539872.1_FG001, KN539400.1_FG015, KN539765.1_FG003, KN539288.1_FG001, KN538685.1_FG052, KN543388.1_FG001, KN539012.1_FG004, KN541538.1_FG001, KN538901.1_FG013, AMDW01040784.1_FG001, KN540684.1_FG004, KN539699.1_FG003, KN539343.1_FG001, KN541121.1_FG001, KN541320.1_FG002, AMDW01034524.1_FG001,
KN541759.1_FG001, KN541386.1_FG001, KN538791.1_FG010, KN539314.1_FG003, KN540656.1_FG001, KN539027.1_FG011, KN540233.1_FG002, KN539480.1_FG011, KN539374.1_FG005, KN539625.1_FG011, KN538853.1_FG004, KN540255.1_FG004, KN539229.1_FG005, KN541122.1_FG006, KN539865.1_FG005, KN539109.1_FG001, KN539829.1_FG001, KN539224.1_FG013, KN546471.1_FG001, KN538687.1_FG196, KN538743.1_FG041, KN539202.1_FG005, KN538912.1_FG004, AMDW01040614.1_FG001, KN538721.1_FG012,
KN538748.1_FG035, KN538928.1_FG001, AMDW01132514.1_FG001, KN539228.1_FG006, KN539674.1_FG011, KN538826.1_FG004, KN538733.1_FG054, KN540312.1_FG002, KN541834.1_FG002, KN539034.1_FG004, KN538838.1_FG057, KN539120.1_FG004, KN542036.1_FG002, KN538894.1_FG001, KN538848.1_FG005, AMDW01040073.1_FG001, KN538849.1_FG039, KN539773.1_FG005, KN539353.1_FG011, KN542011.1_FG002, KN539225.1_FG001, KN539248.1_FG006, KN540382.1_FG005, KN539119.1_FG004, AMDW01040945.1_FG001,
KN542200.1_FG004, KN538904.1_FG018, KN538695.1_FG063, KN541325.1_FG001, KN540219.1_FG004, KN540770.1_FG002, KN538756.1_FG064, KN539923.1_FG004, KN539944.1_FG002, KN539497.1_FG007, KN543952.1_FG001, KN539427.1_FG008, KN539315.1_FG014, KN541396.1_FG001, KN538838.1_FG004, KN538692.1_FG003, KN538942.1_FG010, KN540282.1_FG005, KN539267.1_FG006, KN539875.1_FG003, KN539771.1_FG001, KN538758.1_FG005, KN539492.1_FG004, KN538929.1_FG003, KN539275.1_FG002,
KN538955.1_FG002, KN541058.1_FG001, KN540438.1_FG001, KN540215.1_FG002, KN539478.1_FG007, KN538903.1_FG007, KN539913.1_FG004, KN538722.1_FG002, KN539455.1_FG005, KN541135.1_FG001, KN540259.1_FG004, KN539692.1_FG008, KN542224.1_FG004, KN539620.1_FG008, KN538765.1_FG011, KN539521.1_FG010, KN538896.1_FG018, KN538784.1_FG028, KN539267.1_FG020, KN540385.1_FG001, KN539607.1_FG008, KN539651.1_FG002, KN538958.1_FG015, KN540221.1_FG002, KN541987.1_FG003,
KN539288.1_FG015, KN538968.1_FG009, KN540516.1_FG009, KN539152.1_FG003, KN540965.1_FG002, KN542542.1_FG001, KN538786.1_FG020, AMDW01040838.1_FG001, AMDW01039791.1_FG001, KN538972.1_FG005, KN539478.1_FG005, KN539596.1_FG005, KN538778.1_FG006, KN538686.1_FG095, KN541470.1_FG001, KN540208.1_FG001, KN539263.1_FG005, AMDW01032163.1_FG001, KN539149.1_FG004, KN538682.1_FG255, KN540402.1_FG003, KN539837.1_FG002, KN541868.1_FG003, KN539084.1_FG002, KN539177.1_FG012,
KN538710.1_FG089, KN539082.1_FG012, KN539822.1_FG008, KN539685.1_FG002, KN542121.1_FG001, KN538721.1_FG002, AMDW01035713.1_FG001, KN538682.1_FG275, KN539079.1_FG006, KN539468.1_FG001, KN539506.1_FG007, KN538684.1_FG201, KN539064.1_FG003, KN540603.1_FG001, KN538709.1_FG046, KN538874.1_FG020, KN539870.1_FG002, KN539157.1_FG010, KN541338.1_FG003, KN538782.1_FG011, KN539948.1_FG003, KN539298.1_FG001, KN539653.1_FG006, KN539159.1_FG012, KN539517.1_FG002,
KN538901.1_FG007, KN540210.1_FG008, KN538711.1_FG001, KN539270.1_FG003, KN542060.1_FG003, KN540241.1_FG001, KN539920.1_FG006, KN541736.1_FG003, KN538705.1_FG058, KN538752.1_FG015, KN539282.1_FG005, KN540747.1_FG005, KN538872.1_FG013, KN541457.1_FG001, AMDW01015746.1_FG001, KN538682.1_FG258, KN539737.1_FG009, KN539491.1_FG004, KN538709.1_FG095, KN539078.1_FG001, KN538824.1_FG021, KN539857.1_FG009, KN540804.1_FG002, KN539951.1_FG003, KN540035.1_FG003,
KN539001.1_FG018, KN539151.1_FG009, KN544986.1_FG001, KN538705.1_FG010, KN539518.1_FG002, KN542102.1_FG001, KN538836.1_FG006, KN539859.1_FG002, AMDW01039973.1_FG001, KN539354.1_FG009, KN539755.1_FG001, KN538871.1_FG009, KN539490.1_FG003, KN539645.1_FG002, KN540318.1_FG003, KN539255.1_FG004, KN538823.1_FG005, KN538835.1_FG027, KN538737.1_FG015, KN539818.1_FG004, KN538751.1_FG013, KN539950.1_FG004, KN538708.1_FG092, KN541122.1_FG005, KN540514.1_FG002,
KN539725.1_FG008, KN539035.1_FG011, KN539031.1_FG022, KN539180.1_FG017, KN542092.1_FG003, KN540299.1_FG004, KN538683.1_FG066, KN541188.1_FG001, KN539732.1_FG003, KN540269.1_FG003, KN538808.1_FG005, KN540322.1_FG009, KN539981.1_FG005, KN538822.1_FG010, KN539753.1_FG001, KN538715.1_FG127, KN541010.1_FG001, KN540277.1_FG003, KN538713.1_FG089, KN541731.1_FG003, AMDW01039634.1_FG001, KN539223.1_FG013, KN540079.1_FG001, AMDW01040668.1_FG001, KN538714.1_FG003,
KN539410.1_FG006, KN538809.1_FG014, KN538826.1_FG019, KN540568.1_FG003, KN538725.1_FG067, KN538720.1_FG013, KN538691.1_FG096, KN538687.1_FG148, KN538724.1_FG052, KN538723.1_FG098, KN538761.1_FG007, KN539761.1_FG005, KN540623.1_FG001, KN538704.1_FG001, KN539538.1_FG003, KN539437.1_FG005, KN541515.1_FG002, KN542982.1_FG001, KN541457.1_FG002, KN539449.1_FG002, KN539185.1_FG012, KN539808.1_FG006, KN538936.1_FG003, KN538994.1_FG010, KN538919.1_FG014,
KN539884.1_FG008, KN539787.1_FG003, KN539478.1_FG003, KN539286.1_FG009, KN539585.1_FG003, KN539374.1_FG010, KN539628.1_FG003, KN538872.1_FG004, KN538752.1_FG062, KN540002.1_FG001, KN538858.1_FG030, KN538770.1_FG013, KN541714.1_FG001, KN541429.1_FG003, KN538805.1_FG038, KN541470.1_FG005, KN540172.1_FG003, KN538682.1_FG067, KN538836.1_FG005, AMDW01069844.1_FG001, KN538720.1_FG012, KN539157.1_FG012, KN539478.1_FG008, KN541713.1_FG002, KN540849.1_FG001,
KN538705.1_FG001, AMDW01039706.1_FG001, KN541361.1_FG001, KN538684.1_FG104, KN539232.1_FG009, KN543026.1_FG001, KN539263.1_FG006, KN538797.1_FG008, KN539337.1_FG006, KN538893.1_FG036, KN540591.1_FG002, KN546281.1_FG001, KN538698.1_FG007, KN539935.1_FG004, KN540045.1_FG003, KN540470.1_FG004, KN539041.1_FG012, KN539612.1_FG007, KN539479.1_FG006, KN539935.1_FG009, KN539896.1_FG001, KN539990.1_FG001, KN539084.1_FG007, KN539302.1_FG021, KN539001.1_FG010,
KN538698.1_FG048, KN539494.1_FG005, KN538724.1_FG055, KN539178.1_FG009, KN539133.1_FG003, KN539203.1_FG008, KN539144.1_FG006, KN538972.1_FG007, KN538859.1_FG007, KN539704.1_FG007, KN539752.1_FG006, KN538730.1_FG008, KN538975.1_FG003, KN539355.1_FG003, KN541716.1_FG002, KN538737.1_FG045, KN539112.1_FG001, KN540878.1_FG005, KN538758.1_FG003, KN538700.1_FG011, KN538822.1_FG041, KN538725.1_FG062, KN538814.1_FG013, KN538815.1_FG008, KN539720.1_FG002,
KN539069.1_FG010, KN539723.1_FG003, KN538894.1_FG010, KN539248.1_FG003, KN539809.1_FG003, KN541497.1_FG002, KN540131.1_FG001, KN539817.1_FG001, KN539357.1_FG003, KN538968.1_FG007, KN540068.1_FG001, KN539775.1_FG007, KN540758.1_FG002, AMDW01038202.1_FG001, KN538688.1_FG176, KN540225.1_FG002, KN538738.1_FG028, KN538712.1_FG055, KN538684.1_FG189, KN538999.1_FG014, KN538726.1_FG003, KN538700.1_FG005, KN538819.1_FG052, KN541730.1_FG001, KN541190.1_FG001,
KN538684.1_FG191, KN538816.1_FG035, KN539482.1_FG003, KN539933.1_FG003, KN538974.1_FG016, KN539411.1_FG008, KN538699.1_FG014, KN539158.1_FG010, KN540705.1_FG002, KN541337.1_FG006, AMDW01038907.1_FG001, KN539295.1_FG006, KN539344.1_FG010, KN540649.1_FG009, KN541064.1_FG001, KN539070.1_FG016, KN538709.1_FG002, KN539956.1_FG005, KN538801.1_FG003, KN538795.1_FG009, KN540677.1_FG002, KN540495.1_FG002, KN540345.1_FG004, KN538938.1_FG015, KN541591.1_FG002,
KN541190.1_FG005, AMDW01040098.1_FG001, KN539303.1_FG002, KN540095.1_FG002, KN543516.1_FG001, KN538704.1_FG014, KN538693.1_FG137, KN539090.1_FG003, KN538693.1_FG017, KN542009.1_FG003, KN539412.1_FG008, KN539540.1_FG007, KN541882.1_FG002, KN539335.1_FG004, KN538760.1_FG057, KN540295.1_FG002, KN543372.1_FG004, KN539345.1_FG006, KN538846.1_FG029, KN538901.1_FG018, KN547023.1_FG001, KN540449.1_FG006, KN538813.1_FG010, KN540457.1_FG007, KN538889.1_FG015,
KN538729.1_FG006, KN539324.1_FG001, KN538684.1_FG212, KN539165.1_FG005, KN538950.1_FG012, KN538772.1_FG017, KN540026.1_FG005, KN539490.1_FG008, KN540261.1_FG001, KN538783.1_FG033, KN540257.1_FG005, KN538773.1_FG011, KN542309.1_FG002, KN539392.1_FG004, KN540446.1_FG005, KN538696.1_FG019, KN541472.1_FG001, KN541205.1_FG001, KN539334.1_FG002, KN538702.1_FG078, KN539289.1_FG002, KN540203.1_FG008, KN540064.1_FG001, KN539273.1_FG005, KN538964.1_FG006,
KN539697.1_FG008, KN542454.1_FG001, KN538681.1_FG181, KN541422.1_FG001, KN538682.1_FG261, KN539206.1_FG006, KN538856.1_FG010, KN540115.1_FG002, KN548306.1_FG001, KN539199.1_FG003, KN538805.1_FG004, KN538822.1_FG013, KN538816.1_FG005, KN541086.1_FG001, KN538747.1_FG032, KN539497.1_FG009, KN538821.1_FG011, KN541868.1_FG001, KN539311.1_FG003, KN539064.1_FG006, KN538728.1_FG031, KN539820.1_FG005, KN539531.1_FG004, KN539006.1_FG006, KN539644.1_FG003,
KN539763.1_FG002, KN541292.1_FG003, AMDW01038468.1_FG001, KN539297.1_FG009, KN538816.1_FG010, KN539707.1_FG009, KN542918.1_FG001, KN538831.1_FG011, KN538976.1_FG007, KN539503.1_FG003, AMDW01040852.1_FG001, KN539873.1_FG002, KN542187.1_FG001, KN538803.1_FG009, KN538899.1_FG014, KN539045.1_FG007, KN539167.1_FG002, KN539823.1_FG006, KN538763.1_FG033, KN539370.1_FG006, KN538998.1_FG008, KN539539.1_FG003, KN538916.1_FG011, KN540516.1_FG005, KN539907.1_FG003,
KN542842.1_FG001, KN539180.1_FG015, KN540325.1_FG005, KN539141.1_FG008, KN538918.1_FG005, KN539065.1_FG004, KN539493.1_FG002, KN538780.1_FG050, KN539101.1_FG007, KN540043.1_FG004, KN538732.1_FG035, KN540391.1_FG002, KN539775.1_FG003, KN539238.1_FG003, KN539736.1_FG003, KN545458.1_FG001, KN539009.1_FG001, KN541946.1_FG002, KN539055.1_FG001, KN538760.1_FG041, KN539593.1_FG001, KN540221.1_FG001, KN540568.1_FG001, KN539790.1_FG012, KN542116.1_FG003,
KN539863.1_FG008, KN541500.1_FG001, KN538718.1_FG023, KN539403.1_FG007, KN538818.1_FG017, KN540542.1_FG001, KN539864.1_FG006, KN540715.1_FG001, KN538985.1_FG010, KN539823.1_FG002, KN543445.1_FG002, AMDW01040353.1_FG001, KN539011.1_FG004, KN538697.1_FG004, KN539200.1_FG009, KN539982.1_FG002, KN539043.1_FG001, KN539223.1_FG005, KN538893.1_FG035, KN538831.1_FG010, KN540192.1_FG003, KN541836.1_FG001, KN539252.1_FG013, KN539106.1_FG001, KN539524.1_FG003,
KN538697.1_FG047, KN538903.1_FG009, AMDW01037923.1_FG001, AMDW01027894.1_FG001, KN542800.1_FG001, KN538695.1_FG106, KN539247.1_FG005, AMDW01040716.1_FG001, KN540411.1_FG002, KN541069.1_FG002, KN538965.1_FG004, KN538687.1_FG138, KN538684.1_FG045, KN541169.1_FG001, AMDW01038247.1_FG001, KN539551.1_FG006, KN538833.1_FG055, KN539393.1_FG014, KN540263.1_FG005, KN540204.1_FG006, KN540274.1_FG002, KN539857.1_FG001, KN540940.1_FG004, KN539403.1_FG004, KN539029.1_FG008,
KN542309.1_FG001, KN539247.1_FG006, KN539159.1_FG002, KN540013.1_FG003, KN538767.1_FG027, KN539069.1_FG004, KN541569.1_FG004, KN538747.1_FG038, KN540369.1_FG002, KN539474.1_FG007, KN539576.1_FG002, KN541211.1_FG001, KN539859.1_FG001, KN539095.1_FG005, KN538780.1_FG018, KN538824.1_FG043, KN539631.1_FG004, AMDW01038023.1_FG001, KN541228.1_FG001, KN538702.1_FG069, KN541159.1_FG001, KN538758.1_FG048, KN539281.1_FG006, KN540929.1_FG004, KN541495.1_FG001,
KN539175.1_FG009, KN539549.1_FG006, KN540714.1_FG001, KN540757.1_FG002, KN539004.1_FG003, KN540265.1_FG002, KN538954.1_FG008, KN539464.1_FG003, KN538733.1_FG058, KN538909.1_FG021, KN540722.1_FG005, KN541522.1_FG003, KN540209.1_FG001, KN538683.1_FG169, KN540413.1_FG001, KN541615.1_FG001, KN538942.1_FG002, AMDW01024950.1_FG001, KN540115.1_FG006, KN542456.1_FG002, KN538736.1_FG019, AMDW01039584.1_FG001, KN538751.1_FG060, KN548822.1_FG001, KN538777.1_FG008,
KN539135.1_FG015, KN538915.1_FG008, KN539335.1_FG003, KN539348.1_FG013, KN543781.1_FG002, KN541628.1_FG001, KN540686.1_FG002, KN539135.1_FG003, KN538806.1_FG003, KN538682.1_FG271, KN538731.1_FG004, KN538713.1_FG105, KN539119.1_FG006, KN538981.1_FG006, KN540135.1_FG001, KN538737.1_FG009, KN539160.1_FG008, KN538768.1_FG052, KN538989.1_FG014, KN539157.1_FG006, KN539678.1_FG007, KN543011.1_FG001, KN538876.1_FG006, KN538681.1_FG135, KN538821.1_FG050,
KN539329.1_FG009, KN540565.1_FG002, KN538889.1_FG006, KN539123.1_FG004, KN538715.1_FG126, KN539119.1_FG012, KN538713.1_FG081, KN538833.1_FG021, KN540295.1_FG001, KN539500.1_FG003, KN539420.1_FG005, KN542752.1_FG001, KN539158.1_FG008, KN539291.1_FG004, KN540330.1_FG004, KN538682.1_FG274, KN540217.1_FG004, KN541053.1_FG001, KN540031.1_FG004, KN539518.1_FG005, KN538805.1_FG002, KN538996.1_FG007, KN538688.1_FG186, KN540540.1_FG001, KN539009.1_FG010,
KN540097.1_FG003, KN539669.1_FG007, KN540345.1_FG009, KN540443.1_FG001, KN538884.1_FG014, KN538800.1_FG040, KN538962.1_FG008, KN539117.1_FG010, KN538682.1_FG061, KN539489.1_FG006, KN538698.1_FG001, KN539247.1_FG004, KN538797.1_FG005, KN538872.1_FG009, KN539323.1_FG003, KN538759.1_FG026, KN538687.1_FG013, KN539991.1_FG001, KN539626.1_FG004, KN539704.1_FG005, KN539276.1_FG015, KN539635.1_FG001, KN540836.1_FG004, KN539171.1_FG006, KN543205.1_FG001,
KN538981.1_FG005, KN538991.1_FG002, KN538742.1_FG043, KN538978.1_FG003, KN540406.1_FG001, AMDW01040489.1_FG001, KN538766.1_FG051, KN539056.1_FG007, KN539392.1_FG009, AMDW01039281.1_FG001, KN539173.1_FG009, KN539268.1_FG002, KN539854.1_FG003, KN539302.1_FG004, AMDW01025096.1_FG001, AMDW01039714.1_FG001, KN539351.1_FG007, KN539271.1_FG003, AMDW01126071.1_FG001, KN540069.1_FG001, KN538724.1_FG042, KN538681.1_FG138, KN540217.1_FG006, KN539735.1_FG004, KN540443.1_FG009,
KN540010.1_FG001, KN539481.1_FG001, KN539046.1_FG018, KN538778.1_FG004, KN540104.1_FG003, KN538754.1_FG035, KN538938.1_FG013, KN539021.1_FG016, KN540043.1_FG003, KN540459.1_FG001, KN539283.1_FG001, KN540470.1_FG003, KN539099.1_FG008, KN539396.1_FG009, KN538787.1_FG011, KN540727.1_FG001, KN540916.1_FG001, KN538829.1_FG007, AMDW01037641.1_FG001, KN539103.1_FG006, KN539088.1_FG016, KN540622.1_FG004, KN538738.1_FG026, KN539218.1_FG002, KN539000.1_FG009,
KN538719.1_FG047, KN539001.1_FG007, KN540265.1_FG006, KN539136.1_FG012, KN539265.1_FG002, KN539018.1_FG003, KN540496.1_FG003, KN538952.1_FG002, KN539730.1_FG006, KN539327.1_FG002, KN538695.1_FG057, KN538948.1_FG007, KN538698.1_FG071, KN542154.1_FG003, KN540471.1_FG002, KN541993.1_FG001, KN541151.1_FG001, KN539856.1_FG003, KN541644.1_FG003, KN540245.1_FG002, KN540176.1_FG006, KN539619.1_FG013, KN541290.1_FG001, KN540536.1_FG003, KN538712.1_FG012,
KN539903.1_FG007, KN539892.1_FG002, KN539885.1_FG007, KN542820.1_FG002, KN539850.1_FG004, KN539622.1_FG010, KN540035.1_FG008, KN544107.1_FG001, KN539067.1_FG004, KN539521.1_FG008, KN539314.1_FG006, KN539113.1_FG003, AMDW01039815.1_FG001, KN539813.1_FG003, KN538932.1_FG005, KN539988.1_FG008, KN539614.1_FG005, AMDW01037837.1_FG001, KN539006.1_FG011, KN538968.1_FG008, KN538980.1_FG007, KN539447.1_FG006, KN539744.1_FG004, KN538777.1_FG004, KN540622.1_FG002,
KN540166.1_FG004, KN538858.1_FG010, KN538821.1_FG003, KN539942.1_FG003, KN539304.1_FG008, KN538735.1_FG045, KN539971.1_FG002, KN540280.1_FG005, KN539216.1_FG005, KN542393.1_FG001, KN542229.1_FG002, KN538924.1_FG014, KN540708.1_FG004, KN538864.1_FG042, KN539745.1_FG001, KN539015.1_FG007, KN538681.1_FG066, KN541281.1_FG002, KN542066.1_FG001, KN540237.1_FG003, KN539424.1_FG015, KN543701.1_FG001, KN538871.1_FG006, AMDW01055087.1_FG001, KN539746.1_FG007,
KN538688.1_FG114, KN541710.1_FG003, KN539084.1_FG006, KN541275.1_FG002, AMDW01037387.1_FG001, KN538920.1_FG028, KN539288.1_FG006, KN538796.1_FG005, AMDW01039641.1_FG001, KN538746.1_FG038, KN539018.1_FG015, KN541105.1_FG004, KN539976.1_FG003, KN539489.1_FG003, KN539562.1_FG001, KN540216.1_FG003, KN541339.1_FG002, KN538951.1_FG002, KN538950.1_FG019, KN538690.1_FG001, KN538894.1_FG063, KN539958.1_FG008, KN538918.1_FG004, KN539068.1_FG001, KN541183.1_FG002,
KN540176.1_FG003, KN539105.1_FG009, KN541384.1_FG002, KN541403.1_FG001, KN543305.1_FG001, AMDW01134575.1_FG001, KN539246.1_FG010, KN542291.1_FG001, KN538726.1_FG035, KN540871.1_FG004, KN538969.1_FG001, KN538749.1_FG036, KN539039.1_FG009, KN538921.1_FG007, KN538862.1_FG037, KN540923.1_FG003, KN538683.1_FG027, KN538902.1_FG020, KN539731.1_FG001, KN539250.1_FG008, KN544355.1_FG001, KN542044.1_FG003, KN538815.1_FG049, KN539617.1_FG005, KN538712.1_FG060,
KN538718.1_FG106, KN539186.1_FG014, KN538730.1_FG025, KN540498.1_FG002, KN541581.1_FG001, KN541304.1_FG002, KN538983.1_FG019, KN538753.1_FG012, KN542236.1_FG001, KN538960.1_FG008, KN542504.1_FG001, KN539009.1_FG007, KN539006.1_FG003, KN539542.1_FG004, KN541065.1_FG001, KN538682.1_FG073, KN540187.1_FG006, KN539827.1_FG009, KN539928.1_FG002, KN539930.1_FG001, KN538961.1_FG003, KN539992.1_FG002, KN541574.1_FG001, KN539355.1_FG006, KN539112.1_FG002,
KN543096.1_FG001, KN538824.1_FG054, KN539114.1_FG007, KN539528.1_FG011, KN538853.1_FG033, KN538711.1_FG108, KN541606.1_FG002, KN539861.1_FG003, KN543129.1_FG002, KN540561.1_FG004, AMDW01036874.1_FG001, KN539501.1_FG005, KN538934.1_FG001, KN538682.1_FG126, KN539672.1_FG008, KN538717.1_FG007, KN539774.1_FG004, KN538801.1_FG022, KN538844.1_FG026, KN538696.1_FG010, KN540767.1_FG004, AMDW01040819.1_FG001, KN538706.1_FG020, KN539758.1_FG005, KN538745.1_FG009,
KN538726.1_FG090, KN542861.1_FG001, AMDW01036034.1_FG001, KN541287.1_FG003, KN540906.1_FG004, KN539697.1_FG003, KN538938.1_FG016, KN538770.1_FG002, KN538694.1_FG083, KN538846.1_FG011, KN541252.1_FG002, KN538699.1_FG082, KN539930.1_FG004, KN542550.1_FG001, KN538847.1_FG036, KN539576.1_FG003, KN539463.1_FG002, KN540649.1_FG005, KN540777.1_FG001, KN538938.1_FG001, KN540200.1_FG003, KN541122.1_FG003, KN538785.1_FG016, KN539153.1_FG006, KN539188.1_FG009,
KN541528.1_FG001, KN539517.1_FG008, KN539170.1_FG007, KN538685.1_FG074, KN539509.1_FG005, KN538969.1_FG008, KN540011.1_FG006, KN539160.1_FG007, AMDW01038868.1_FG001, KN539005.1_FG006, KN539208.1_FG005, KN541799.1_FG005, KN540972.1_FG002, AMDW01136851.1_FG001, KN538783.1_FG027, KN538717.1_FG012, KN540146.1_FG009, KN544865.1_FG001, KN538930.1_FG003, KN540682.1_FG001, KN538920.1_FG004, KN538839.1_FG005, KN538806.1_FG012, KN538698.1_FG012, KN538730.1_FG023,
KN538787.1_FG047, KN541065.1_FG004, KN539630.1_FG003, KN543300.1_FG001, AMDW01129477.1_FG001, KN538688.1_FG008, KN538838.1_FG015, KN539998.1_FG002, KN540368.1_FG002, KN540519.1_FG001, KN542007.1_FG002, KN539061.1_FG018, KN539288.1_FG003, KN538887.1_FG003, KN538689.1_FG120, KN542872.1_FG001, KN541110.1_FG001, KN538945.1_FG011, KN541280.1_FG002, KN539161.1_FG010, KN539878.1_FG008, KN541322.1_FG002, KN538684.1_FG206, KN538898.1_FG010, KN541925.1_FG001,
KN538872.1_FG038, KN539473.1_FG008, KN538775.1_FG036, KN539153.1_FG005, KN539322.1_FG007, KN538902.1_FG010, KN538759.1_FG002, KN538906.1_FG010, KN540345.1_FG007, KN538922.1_FG025, KN539524.1_FG002, KN541861.1_FG004, KN542186.1_FG001, KN539235.1_FG008, KN538681.1_FG137, KN538949.1_FG013, KN541021.1_FG004, KN540239.1_FG002, KN539343.1_FG005, KN539141.1_FG010, KN540221.1_FG003, KN539348.1_FG001, KN539443.1_FG011, AMDW01038142.1_FG001, KN540080.1_FG003,
KN542733.1_FG002, KN541050.1_FG004, KN538947.1_FG014, KN539743.1_FG004, KN538777.1_FG048, KN539137.1_FG003, KN539598.1_FG009, AMDW01040693.1_FG001, KN538736.1_FG009, KN538724.1_FG004, KN542900.1_FG001, KN538833.1_FG061, KN538682.1_FG062, KN539557.1_FG007, KN540218.1_FG003, KN539453.1_FG002, KN538941.1_FG007, KN540663.1_FG001, KN540988.1_FG002, KN538735.1_FG064, KN539014.1_FG001, KN538979.1_FG009, KN538815.1_FG014, KN538685.1_FG047, KN538750.1_FG017,
KN540279.1_FG004, KN539534.1_FG009, KN539835.1_FG007, KN541120.1_FG002, KN539879.1_FG005, KN539759.1_FG006, KN540475.1_FG006, KN539047.1_FG011, KN538967.1_FG005, KN539312.1_FG005, KN542422.1_FG002, KN539175.1_FG008, KN541165.1_FG003, KN538882.1_FG009, KN538731.1_FG032, KN538744.1_FG010, KN539487.1_FG002, KN538959.1_FG002, AMDW01039366.1_FG001, KN539416.1_FG008, KN541264.1_FG002, KN540418.1_FG003, KN538710.1_FG008, KN539898.1_FG002, KN538684.1_FG003,
KN538739.1_FG048, KN538688.1_FG093, KN539016.1_FG011, KN539831.1_FG004, KN541402.1_FG003, KN539199.1_FG002, KN542377.1_FG001, KN540897.1_FG003, KN539242.1_FG005, KN539998.1_FG003, KN538758.1_FG020, KN538685.1_FG115, KN540811.1_FG003, KN538982.1_FG007, KN538743.1_FG050, KN539628.1_FG010, KN538702.1_FG124, KN538760.1_FG003, KN539777.1_FG001, KN538711.1_FG042, KN538797.1_FG012, KN541282.1_FG001, AMDW01038945.1_FG001, KN540335.1_FG003, KN539044.1_FG011,
KN538695.1_FG013, KN538902.1_FG016, KN539184.1_FG004, KN539453.1_FG010, KN538736.1_FG045, KN541484.1_FG004, KN542195.1_FG003, KN538745.1_FG019, KN540306.1_FG002, KN539284.1_FG012, KN541084.1_FG004, KN538899.1_FG003, KN538736.1_FG008, KN541167.1_FG001, KN538986.1_FG005, KN540159.1_FG010, KN539594.1_FG003, KN538771.1_FG008, KN541799.1_FG002, KN539460.1_FG002, KN539196.1_FG001, KN542038.1_FG002, KN538776.1_FG041, KN538757.1_FG042, KN539121.1_FG011,
KN539593.1_FG005, KN539527.1_FG003, KN540256.1_FG002, KN538687.1_FG061, KN538869.1_FG031, KN540380.1_FG002, KN538728.1_FG009, KN538922.1_FG022, KN539244.1_FG009, KN539587.1_FG002, KN538808.1_FG003, KN538730.1_FG026, KN538985.1_FG003, KN538811.1_FG028, KN540443.1_FG003, KN538733.1_FG016, KN542463.1_FG001, KN539084.1_FG004, KN540362.1_FG001, KN539969.1_FG006, KN539403.1_FG012, KN538893.1_FG042, KN538693.1_FG006, KN541027.1_FG004, KN538816.1_FG001,
KN541628.1_FG002, KN539719.1_FG008, KN538896.1_FG016, KN541844.1_FG001, KN541910.1_FG004, KN540211.1_FG006, KN539252.1_FG002, KN538848.1_FG042, AMDW01038859.1_FG001, KN538685.1_FG009, KN540810.1_FG003, KN539833.1_FG006, AMDW01062828.1_FG001, KN539799.1_FG006, KN539528.1_FG002, AMDW01034431.1_FG001, KN539492.1_FG003, KN539202.1_FG007, KN538730.1_FG050, KN539895.1_FG008, KN540496.1_FG001, KN538691.1_FG064, KN541025.1_FG001, KN540297.1_FG002, KN538788.1_FG009
